Glycolysis in Marinomonas profundimaris

Class: Carbohydrate degradation. Proteins placed by automatic annotation (unreviewed entries).

Sub-pathway: D-glyceraldehyde 3-phosphate and glycerone phosphate from D-glucose
Step 2 of 4: glucose-6-phosphate isomerase (EC 5.3.1.9). Genes: pgi (D104_17950, W1RQI8)
  alpha-D-glucose 6-phosphate = beta-D-fructose 6-phosphate [RHEA:11816]
Step 4 of 4: fructose-bisphosphate aldolase (EC 4.1.2.13). Genes: D104_07130 (W1RUJ6)
  beta-D-fructose 1,6-bisphosphate = D-glyceraldehyde 3-phosphate + dihydroxyacetone phosphate [RHEA:14729]

Sub-pathway: D-glyceraldehyde 3-phosphate from glycerone phosphate
Step 1 of 1: triose-phosphate isomerase (EC 5.3.1.1). Genes: tpiA (D104_04010, W1RXX2)
  D-glyceraldehyde 3-phosphate = dihydroxyacetone phosphate [RHEA:18585]

Sub-pathway: pyruvate from D-glyceraldehyde 3-phosphate
Step 2 of 5: phosphoglycerate kinase (EC 2.7.2.3). Genes: pgk (D104_07135, W1RV83)
  (2R)-3-phosphoglycerate + ATP = (2R)-3-phospho-glyceroyl phosphate + ADP [RHEA:14801]
Step 3 of 5: phosphoglycerate mutase (2,3-diphosphoglycerate-dependent) (EC 5.4.2.11); phosphoglycerate mutase (2,3-diphosphoglycerate-independent) (EC 5.4.2.12). Genes: gpmI (D104_07650, W1S0G8)
  (2R)-2-phosphoglycerate = (2R)-3-phosphoglycerate [RHEA:15901]
Step 4 of 5: phosphopyruvate hydratase (EC 4.2.1.11). Genes: eno (D104_15645, W1RNX0)
  (2R)-2-phosphoglycerate = phosphoenolpyruvate + H2O [RHEA:10164]
Step 5 of 5: pyruvate kinase (EC 2.7.1.40). Genes: D104_14805 (W1RRP8)
  pyruvate + ATP = phosphoenolpyruvate + ADP + H(+) [RHEA:18157]
